Organism: Marchantia polymorpha
Source: MapMan bin assignment (MapMan store resource 538)

Component TRS120/VAN4 (1):
mapoly0001s0490

Component TRS130/CLUB (1):
mapoly0031s0138

Component TRAPPC2L (1):
mapoly0010s0009

Component TRAPPC13 (1):
mapoly0122s0006

Component TRIPP (1):
mapoly0224s0002

MapMan bin: Vesicle trafficking > multi-pathway trafficking regulation > vesicle tethering > TRAPP-II complex-specific components
Identifier: 22.5.2.6
Parent bin: Vesicle trafficking > multi-pathway trafficking regulation > vesicle tethering
Child terms with annotated genes: Vesicle trafficking > multi-pathway trafficking regulation > vesicle tethering > TRAPP-II complex-specific components > component TRS120/VAN4 (1); Vesicle trafficking > multi-pathway trafficking regulation > vesicle tethering > TRAPP-II complex-specific components > component TRS130/CLUB (1); Vesicle trafficking > multi-pathway trafficking regulation > vesicle tethering > TRAPP-II complex-specific components > component TRAPPC2L (1); Vesicle trafficking > multi-pathway trafficking regulation > vesicle tethering > TRAPP-II complex-specific components > component TRAPPC13 (1); Vesicle trafficking > multi-pathway trafficking regulation > vesicle tethering > TRAPP-II complex-specific components > plant-specific component TRIPP (1)
